L-proline degradation into L-glutamate in Roseovarius litoreus

Class: Amino-acid degradation. Proteins placed by automatic annotation (unreviewed entries).

Sub-pathway: L-glutamate from L-proline
Step 2 of 2: L-glutamate gamma-semialdehyde dehydrogenase (EC 1.2.1.88); proline dehydrogenase (EC 1.5.5.2). Genes: SAMN05443432_10366 (A0A1M7DUE3)
  L-glutamate 5-semialdehyde + NAD(+) + H2O = L-glutamate + NADH + 2 H(+) [RHEA:30235]
  L-proline + a quinone = (S)-1-pyrroline-5-carboxylate + a quinol + H(+) [RHEA:23784]
